Organism: Kosmotoga pacifica. Proteins placed by automatic annotation (unreviewed entries).

Other members. Genes: IX53_02190 (A0A0G2Z5C5), IX53_03945 (A0A0G2ZC21)

Pathway: purine nucleoside salvage (purine metabolism) in Kosmotoga pacifica.
